A KEGG organism pathway
Organism: Citrobacter freundii CFNIH1 (Prokaryotes > Bacteria > Enterobacteria > Citrobacter)
Projected from a reference pathway through KEGG orthologs, so not all of it need apply to this organism.

[Genes]
  CFNIH1_02415: hypothetical protein [K12340]
  CFNIH1_04300: general secretion pathway protein GspD [K02453]
  CFNIH1_04295: hypothetical protein [K02452]
  CFNIH1_04310: type II secretion protein F [K02455]
  CFNIH1_04315: general secretion pathway protein GspG [K02456]
  CFNIH1_04320: hypothetical protein [K02457]
  CFNIH1_04325: hypothetical protein [K02458]
  CFNIH1_04330: hypothetical protein [K02459]
  CFNIH1_04335: T2SS protein K [K02460]
  CFNIH1_04340: hypothetical protein [K02461]
  CFNIH1_04345: hypothetical protein [K02462]
  CFNIH1_04305: general secretion pathway protein GspE [K02454; EC 7.4.2.8]
  secD (CFNIH1_12130): preprotein translocase subunit SecD [K03072]
  CFNIH1_12135: preprotein translocase subunit SecF [K03074]
  secE (CFNIH1_07500): preprotein translocase subunit SecE [K03073]
  secG (CFNIH1_03060): preprotein translocase subunit SecG [K03075]
  secY (CFNIH1_04175): preprotein translocase subunit SecY [K03076]
  yajC (CFNIH1_12125): preprotein translocase subunit YajC [K03210]
  CFNIH1_06625: membrane protein insertase [K03217]
  secA (CFNIH1_10195): preprotein translocase subunit SecA [K03070; EC 7.4.2.8]
  CFNIH1_10190: SecA regulator SecM [K13301]
  CFNIH1_04945: cell division protein FtsY [K03110]
  CFNIH1_05665: preprotein translocase subunit SecB [K03071]
  CFNIH1_24445: signal recognition particle [K03106; EC 3.6.5.4]
  CFNIH1_03685: hypothetical protein [K03116]
  CFNIH1_03680: preprotein translocase [K03117]
  CFNIH1_03675: twin-arginine protein translocation system subunit TatC [K03118]
  tatE (CFNIH1_13300): preprotein translocase subunit SecE [K03425]
  CFNIH1_08935: type IV secretion protein Rhs [K11904]
  CFNIH1_02175: Hcp family T6SS protein CtsH1 [K11903]
  CFNIH1_08895: hypothetical protein [K11903]
  CFNIH1_12255: Hcp family T6SS protein CtsH1 [K11903]
  CFNIH1_22570: Hcp1 family type VI secretion system effector [K11903]
  CFNIH1_08865: hypothetical protein [K11891]
  CFNIH1_02185: type VI secretion system protein ImpK [K11892]
  CFNIH1_08870: T6SS protein Cts2U [K11892]
  CFNIH1_02170: ATPase [K11907]
  CFNIH1_08915: ATPase [K11907]

Name of this pathway: Bacterial secretion system - Citrobacter freundii CFNIH1
KEGG pathway cfd03070
Class: Environmental Information Processing > Membrane transport
